One subsystem of AGORA2 Aggregatibacter aphrophilus F0387, a genome-scale metabolic model of Aggregatibacter aphrophilus F0387, version 2.01: 23 reactions and 16 genes.

1. S-adenosylmethione:2-demthylmenaquinole methyltransferase (menaquinone 8), EC 2.1.1.163
   2-Demethylmenaquinol 8 + S-Adenosyl-L-methionine -> S-Adenosyl-L-homocysteine + H+ + Menaquinol 8  (cytosol)

2. 3-demethylubiquinone-9 3-o-methyltransferase, EC 2.1.1.64
   S-Adenosyl-L-methionine + 2-Octaprenyl-3-methyl-5-hydroxy-6-methoxy-1,4-benzoquinone <-> S-Adenosyl-L-homocysteine + Ubiquinone-8  (cytosol)
   Genes: 679198.3.2081_11.peg or 679198.3.2081_11.peg

3. 2-heptaprenyl-1,4-naphthoquinone methyltransferase (EC 2.1.1.163), EC 2.1.1.-
   S-Adenosyl-L-methionine + Demethylphylloquinone <-> S-Adenosyl-L-homocysteine + H+ + phylloquinone  (cytosol)
   Genes: HMPREF9335_RS01835

4. Chorismate pyruvate lyase, EC 4.1.3.40
   chorismate -> 4-hydroxybenzoate + Pyruvate  (cytosol)
   Genes: 679198.3.854_1.peg

5. Hydroxybenzoate octaprenyltransferase, EC 2.5.1.39
   4-hydroxybenzoate + all-trans-Octaprenyl diphosphate -> 3-Octaprenyl-4-hydroxybenzoate + Diphosphate  (cytosol)
   Genes: 679198.3.1973_4.peg or 679198.3.1974_4.peg

6. Octaprenyl-hydroxybenzoate decarboxylase, EC 4.1.1.-
   3-Octaprenyl-4-hydroxybenzoate + H+ -> 2-Octaprenylphenol + CO2  (cytosol)
   Genes: 679198.3.817_6.peg

7. 2-Octaprenylphenol hydroxylase (anaerobic)
   2-Octaprenylphenol + 2 ATP + 3 H2O + NAD+ -> 2-Octaprenyl-6-hydroxyphenol + 2 ADP + 3 H+ + NADH + 2 phosphate  (cytosol)

8. 2-octaprenyl-6-hydroxyphenol methylase, EC 2.1.1.222, 2.1.1.64
   2-Octaprenyl-6-hydroxyphenol + S-Adenosyl-L-methionine -> 2-Octaprenyl-6-methoxyphenol + S-Adenosyl-L-homocysteine + H+  (cytosol)
   Genes: 679198.3.2081_11.peg or 679198.3.2081_11.peg

9. 2-octaprenyl-6-methoxyphenol hydroxylase, EC 1.14.13.-
   2-Octaprenyl-6-methoxyphenol + O2 -> 2-Octaprenyl-6-methoxy-1,4-benzoquinone + H2O  (cytosol)
   Genes: 679198.3.1309.peg

10. 2-octaprenyl-6-methoxyphenol hydroxylase (anaerobic), EC 1.14.13.-
   2-Octaprenyl-6-methoxyphenol + 2 ATP + 3 H2O + NAD+ -> 2-Octaprenyl-6-methoxy-1,4-benzoquinol + 2 ADP + 3 H+ + NADH + 2 phosphate  (cytosol)

11. 2-Octaprenyl-6-methoxy-benzoquinol methylase, EC 2.1.1.201
   2-Octaprenyl-6-methoxy-1,4-benzoquinol + S-Adenosyl-L-methionine -> 2-Octaprenyl-3-methyl-6-methoxy- 1,4-benzoquinol + S-Adenosyl-L-homocysteine + H+  (cytosol)

12. 2-Octaprenyl-3-methyl-6-methoxy-1,4-benzoquinol hydroxylase (anaerobic), EC 1.14.13.-
   2-Octaprenyl-3-methyl-6-methoxy- 1,4-benzoquinol + 2 ATP + 3 H2O + NAD+ -> 2-Octaprenyl-3-methyl-5-hydroxy-6-methoxy-1,4-benzoquinol + 2 ADP + 3 H+ + NADH + 2 phosphate  (cytosol)

13. 3-Dimethylubiquinonol 3-methyltransferase, EC 2.1.1.64
   2-Octaprenyl-3-methyl-5-hydroxy-6-methoxy-1,4-benzoquinol + S-Adenosyl-L-methionine -> S-Adenosyl-L-homocysteine + H+ + Ubiquinol-8  (cytosol)

14. isochorismate synthase, EC 5.4.99.6
   chorismate <-> Isochorismate  (cytosol)
   Genes: 679198.3.1228.peg

15. 2-succinyl-5-enolpyruvyl-6-hydroxy-3-cyclohexene-1-carboxylic-acid synthase, EC 2.2.1.9
   2-Oxoglutarate + H+ + Isochorismate -> 2-Succinyl-5-enolpyruvyl-6-hydroxy-3-cyclohexene-1-carboxylate + CO2  (cytosol)
   Genes: 679198.3.1227.peg

16. 2-succinyl-6-hydroxy-2,4-cyclohexadiene-1-carboxylate synthase, EC 4.2.99.20
   2-Succinyl-5-enolpyruvyl-6-hydroxy-3-cyclohexene-1-carboxylate -> 2-Succinyl-6-hydroxy-2,4-cyclohexadiene-1-carboxylate + Pyruvate  (cytosol)
   Genes: 679198.3.1226.peg

17. O-succinylbenzoate-CoA synthase, EC 4.2.1.-
   2-Succinyl-6-hydroxy-2,4-cyclohexadiene-1-carboxylate -> H2O + o-Succinylbenzoate  (cytosol)
   Genes: 679198.3.1133.peg

18. o-succinylbenzoate-CoA ligase, EC 6.2.1.26
   ATP + CoA + o-Succinylbenzoate -> AMP + Diphosphate + O-Succinylbenzoyl-CoA  (cytosol)
   Genes: 679198.3.2087.peg

19. 1,4-dihydroxy-2-naphthoyl-CoA synthase
   H+ + O-Succinylbenzoyl-CoA -> 1,4-Dihydroxy-2-naphthoyl-CoA + H2O  (cytosol)
   Genes: HMPREF9335_RS05055

20. 1,4-dihydroxy-2-naphthoyl-CoA hydrolase
   1,4-Dihydroxy-2-naphthoyl-CoA + H2O -> CoA + 1,4-Dihydroxy-2-naphthoate + H+  (cytosol)
   Genes: 679198.3.55.peg

21. 1,4-dihydroxy-2-naphthoate octaprenyltransferase
   1,4-Dihydroxy-2-naphthoate + all-trans-Octaprenyl diphosphate -> 2-Demethylmenaquinone 8 + CO2 + H+ + Diphosphate  (cytosol)
   Genes: 679198.3.1064.peg

22. S-adenosylmethione:2-demthylmenaquinone methyltransferase (menaquinone 8)
   2-Demethylmenaquinone 8 + S-Adenosyl-L-methionine -> S-Adenosyl-L-homocysteine + H+ + Menaquinone 8  (cytosol)
   Genes: HMPREF9335_RS01835

23. naphthoate synthase, EC 4.1.3.36
   O-Succinylbenzoyl-CoA -> CoA + 1,4-Dihydroxy-2-naphthoate  (cytosol)
   Genes: 679198.3.1134.peg

Genes: 679198.3.1309.peg, HMPREF9335_RS01835, 679198.3.854_1.peg, 679198.3.1064.peg, HMPREF9335_RS05055, 679198.3.2081_11.peg, 679198.3.1973_4.peg, 679198.3.1974_4.peg, 679198.3.1228.peg, 679198.3.55.peg, 679198.3.1134.peg, 679198.3.817_6.peg, 679198.3.1227.peg, 679198.3.1226.peg, 679198.3.2087.peg, 679198.3.1133.peg

Subsystem: Ubiquinone and other terpenoid-quinone biosynthesis